RNA biosynthesis > RNA polymerase III-dependent transcription > TFIIIe transcription factor complex > component NRPC16/RPC34
Lotus japonicus, MapMan bin assignment (MapMan store resource 543)

Identifier: 15.4.5.2
Parent bin: RNA biosynthesis > RNA polymerase III-dependent transcription > TFIIIe transcription factor complex

Genes assigned to this bin (1):
- lotjagi1g1v0524000
